Organism: Dioscorea dumetorum
Source: MapMan bin assignment (PLAZA 5.0)

Genes assigned to this bin (33):
DDU002G0211, DDU215G0016, DDU229G0004, DDU230G0004, DDU234G0008, DDU242G0016, DDU242G0031, DDU242G0035, DDU256G0660, DDU274G0404, DDU314G0387, DDU314G0461, DDU402G0004, DDU402G0005, DDU444G0022, DDU500G0417, DDU506G0116, DDU506G0163, DDU506G0324, DDU512G0333, DDU521G0024, DDU526G0110, DDU556G1168, DDU613G0338, DDU689G0363,
DDU693G0140, DDU693G0327, DDU701G0012, DDU718G0010, DDU809G0011, DDU879G0345, DDU879G0580, DDU914G0111

MapMan bin: Phytohormone action > auxin > perception and signal transduction > transcriptional repressor (IAA/AUX)
Identifier: 11.2.2.2
Parent bin: Phytohormone action > auxin > perception and signal transduction
